One subsystem of EMBL GEMs Devriesea agamarum IMP2, a genome-scale metabolic model of Devriesea agamarum IMP2: 3 reactions and 1 gene.
The model file names no subsystems; reactions are grouped by the subsystem or pathway that their identifiers have in BiGG, VMH, KEGG or MetaCyc, so a group may be only a fragment of its pathway.

1. 4-aminobutyrate/glutamate antiport
   4-Aminobutanoate [cytosol] + L-Glutamate [extracellular space] ⇌ L-Glutamate [cytosol] + 4-Aminobutanoate [extracellular space]

2. 3-hydroxycinnamic acid transport via proton symport, reversible
   3-hydroxycinnamic acid [extracellular space] + H+ [extracellular space] ⇌ 3-hydroxycinnamic acid [cytosol] + H+ [cytosol]
   Genes: WP_058234869.1

3. 3-(3-hydroxyphenyl)propionate transport via proton symport, reversible
   3-(3-hydroxy-phenyl)propionate [extracellular space] + H+ [extracellular space] ⇌ 3-(3-hydroxy-phenyl)propionate [cytosol] + H+ [cytosol]
   Genes: WP_058234869.1

Subsystem: Putative Transporters